Organism: Maribacter spongiicola. Proteins placed by automatic annotation (unreviewed entries).

Sub-pathway: 1,4-dihydroxy-2-naphthoate from chorismate
Step 2 of 7: 2-succinyl-5-enolpyruvyl-6-hydroxy-3-cyclohexene-1-carboxylic-acid synthase (EC 2.2.1.9). Genes: menD (CLV90_1919, A0A4R7K1V9)
  isochorismate + 2-oxoglutarate + H(+) = 5-enolpyruvoyl-6-hydroxy-2-succinyl-cyclohex-3-ene-1-carboxylate + CO2 [RHEA:25593]
Step 6 of 7: 1,4-dihydroxy-2-naphthoyl-CoA synthase (EC 4.1.3.36). Genes: menB (CLV90_2306, A0A4R7K2W7)
  2-succinylbenzoyl-CoA + H(+) = 1,4-dihydroxy-2-naphthoyl-CoA + H2O [RHEA:26562]

Pathway: 1,4-dihydroxy-2-naphthoate biosynthesis (quinol/quinone metabolism) in Maribacter spongiicola.
